Lysine biosynthesis in Mucispirillum schaedleri ASF457

Genome GCF_000487995.2 (Deferribacterota); 7 of 12 orthologous groups present.

- MetL1, Aspartate kinase (COG0527; EC 2.7.2.4): N508_RS01695 (WP_023276352.1, 412 aa)
  L-aspartate + ATP = 4-phospho-L-aspartate + ADP
- Asd, Aspartate-semialdehyde dehydrogenase (COG0136; EC 1.2.1.11): N508_RS01655 (WP_023276345.1, 338 aa)
  L-aspartate 4-semialdehyde + phosphate + NADP(+) = 4-phospho-L-aspartate + NADPH + H(+)
- DapA, 4-hydroxy-tetrahydrodipicolinate synthase (COG0329; EC 4.3.3.7): N508_RS03485 (WP_023275015.1, 294 aa)
  L-aspartate 4-semialdehyde + pyruvate = (2S,4S)-4-hydroxy-2,3,4,5-tetrahydrodipicolinate + H2O + H(+)
- DapB, 4-hydroxy-tetrahydrodipicolinate reductase (COG0289; EC 1.17.1.8): N508_RS03480 (WP_023275014.1, 267 aa)
  (1) (S)-2,3,4,5-tetrahydrodipicolinate + NAD(+) + H2O = (2S,4S)-4-hydroxy-2,3,4,5-tetrahydrodipicolinate + NADH + H(+). (2) (S)-2,3,4,5-tetrahydrodipicolinate + NADP(+) + H2O = (2S,4S)-4-hydroxy-2,3,4,5-tetrahydrodipicolinate + NADPH + H(+)
- AbgB, N-acetyldiaminopimelate deacetylase (COG1473; EC 3.5.1.47): N508_RS10075 (WP_023276572.1, 438 aa)
  N-acetyl-(2S,6S)-2,6-diaminopimelate + H2O = (2S,6S)-2,6-diaminopimelate + acetate
- DapF, Diaminopimelate epimerase (COG0253; EC 5.1.1.7): N508_RS03490 (WP_023275016.1, 270 aa)
  (2S,6S)-2,6-diaminopimelate = meso-2,6-diaminopimelate
- LysA, Diaminopimelate decarboxylase (COG0019; EC 4.1.1.20): N508_RS09125 (WP_023276114.1, 413 aa)
  meso-2,6-diaminopimelate + H(+) = L-lysine + CO2
Not found in this genome: DapD (COG2171), ARO8 (COG1167), LysX (COG0189), Lys2b (COG3320), Saccharopine reductase (COG1748)
